Organism: Halalkalibacter wakoensis JCM 9140. Proteins placed by automatic annotation (unreviewed entries).

Sub-pathway: (S)-lactate from pyruvate
Step 1 of 1: L-lactate dehydrogenase (EC 1.1.1.27). Genes: ldh (JCM9140_720, W4PZ51), ldh (JCM9140_1629, W4Q0W6)
  (S)-lactate + NAD(+) = pyruvate + NADH + H(+) [RHEA:23444]

Pathway: pyruvate fermentation to lactate (fermentation) in Halalkalibacter wakoensis JCM 9140.
